ABC transporters - Fastidiosipila sanguinis
KEGG pathway fsa02010
Organism: Fastidiosipila sanguinis (Prokaryotes > Bacteria > Clostridia > Fastidiosipila)
Genes are placed on KEGG's reference pathway by orthology. The organism may not use every step.
Class: Environmental Information Processing > Membrane transport

Interactions and regulation (reference wiring, genes placed by orthology):
Key: -> activation, -| inhibition, => induced expression, =| repressed expression, --- binding, -+- dissociation, ..> indirect effect, -/- lost interaction, ... state change.
Orthophosphate is linked to the complex of pstB + pstA + pstC + C5Q98_06780 [pstS] (relation type not given)
Maltose/Maltodextrin is linked to C5Q98_01195 [msmX] (relation type not given)
Galactose oligosaccharide/Cyclomaltodextrin/Maltodextrin is linked to the complex of C5Q98_01195 [msmX] + C5Q98_04445 [ganQ] + C5Q98_04440 [ganP] + C5Q98_04435 [cycB] (relation type not given)
L-Lysine is linked to the complex of C5Q98_06085 [lysY] + C5Q98_06080 [lysX1] (relation type not given)
Melibiose/Raffinose/Isomaltotriose is linked to the complex of C5Q98_01195 [msmX] + C5Q98_00285 [msmG]/C5Q98_05325 [msmG] + C5Q98_00280 [msmF]/C5Q98_05330 [msmF] + C5Q98_00275 [msmE]/C5Q98_05335 [msmE] (relation type not given)
Mannitol/D-Sorbitol is linked to C5Q98_01195 [msmX] (relation type not given)
D-Methionine is linked to the complex of C5Q98_00190 [metN] + C5Q98_00185 [metI] + C5Q98_00180 [metQ] (relation type not given)
Sucrose/Maltose/alpha,alpha-Trehalose is linked to C5Q98_01195 [msmX] (relation type not given)
Aldotetraouronic acid is linked to the complex of C5Q98_00230 [lplC] group (C5Q98_00230 [lplC], C5Q98_00340 [lplC], C5Q98_01105 [lplC], C5Q98_02335 [lplC], C5Q98_05435 [lplC], C5Q98_06640 [lplC], C5Q98_07195 [lplC], C5Q98_07430 [lplC]) + C5Q98_00225 [lplB] group (C5Q98_00225 [lplB], C5Q98_00335 [lplB], C5Q98_01100 [lplB], C5Q98_02330 [lplB], C5Q98_05440 [lplB], C5Q98_06645 [lplB], C5Q98_07190 [lplB], C5Q98_07425 [lplB]) + C5Q98_00235 [lplA] group (C5Q98_00235 [lplA], C5Q98_00330 [lplA], C5Q98_01110 [lplA], C5Q98_02340 [lplA], C5Q98_05445 [lplA], C5Q98_05730 [lplA], C5Q98_06635 [lplA], C5Q98_07200 [lplA], C5Q98_07435 [lplA]) (relation type not given)
Oligopeptide is linked to the complex of C5Q98_01525 [oppF] + C5Q98_01520 [oppD] + C5Q98_01510 [oppC] + C5Q98_01505 [oppB] + C5Q98_01500 [oppA] (relation type not given)
Cellobiose is linked to C5Q98_01195 [msmX] (relation type not given)
alpha-1,5-L-Arabinobiose/alpha-1,5-L-Arabinotriose/alpha-1,5-L-Arabinotetraose is linked to C5Q98_01195 [msmX] (relation type not given)
Chitobiose is linked to C5Q98_01195 [msmX] (relation type not given)
D-Glucose/D-Mannose is linked to C5Q98_01195 [msmX] (relation type not given)
Zinc cation is linked to the complex of C5Q98_02065 [znuC] + C5Q98_02070 [znuB] + C5Q98_03400 [znuA]/C5Q98_04605 [znuA] (relation type not given)
Biotin is linked to C5Q98_01400 [ecfT]/C5Q98_06965 [ecfT] (relation type not given)

Genes:
C5Q98_01195: sugar ABC transporter ATP-binding protein [K10112; EC 7.5.2.-]
C5Q98_04435: sugar-binding protein [K15770]
C5Q98_04440: sugar ABC transporter permease [K15771]
C5Q98_04445: sugar ABC transporter permease [K15772]
C5Q98_00275: sugar ABC transporter substrate-binding protein [K10117]
C5Q98_05335: sugar ABC transporter substrate-binding protein [K10117]
C5Q98_00280: sugar ABC transporter permease [K10118]
C5Q98_05330: sugar ABC transporter permease [K10118]
C5Q98_00285: sugar ABC transporter permease [K10119]
C5Q98_05325: carbohydrate ABC transporter permease [K10119]
C5Q98_00235: sugar ABC transporter substrate-binding protein [K17318]
C5Q98_00330: ABC transporter substrate-binding protein [K17318]
C5Q98_01110: hypothetical protein [K17318]
C5Q98_02340: sugar ABC transporter substrate-binding protein [K17318]
C5Q98_05445: hypothetical protein [K17318]
C5Q98_05730: hypothetical protein [K17318]
C5Q98_06635: hypothetical protein [K17318]
C5Q98_07200: hypothetical protein [K17318]
C5Q98_07435: hypothetical protein [K17318]
C5Q98_00225: protein lplB [K17319]
C5Q98_00335: sugar ABC transporter permease [K17319]
C5Q98_01100: sugar ABC transporter permease [K17319]
C5Q98_02330: protein lplB [K17319]
C5Q98_05440: sugar ABC transporter permease [K17319]
C5Q98_06645: sugar ABC transporter permease [K17319]
C5Q98_07190: sugar ABC transporter permease [K17319]
C5Q98_07425: sugar ABC transporter permease [K17319]
C5Q98_00230: sugar ABC transporter permease [K17320]
C5Q98_00340: sugar ABC transporter permease [K17320]
C5Q98_01105: ABC transporter permease [K17320]
C5Q98_02335: carbohydrate ABC transporter permease [K17320]
C5Q98_05435: sugar ABC transporter permease [K17320]
C5Q98_06640: sugar ABC transporter permease [K17320]
C5Q98_07195: hypothetical protein [K17320]
C5Q98_07430: sugar ABC transporter permease [K17320]
C5Q98_06780: hypothetical protein [K02040]
pstC (C5Q98_06775): phosphate ABC transporter permease subunit PstC [K02037]
pstA (C5Q98_06770): phosphate ABC transporter permease PtsA [K02038]
pstB (C5Q98_06765): phosphate ABC transporter ATP-binding protein [K02036; EC 7.3.2.1]
C5Q98_06080: amino acid ABC transporter permease [K17073]
C5Q98_06085: ABC transporter [K17076]
C5Q98_00180: methionine ABC transporter substrate-binding protein [K02073]
C5Q98_00185: methionine ABC transporter permease [K02072]
C5Q98_00190: methionine ABC transporter ATP-binding protein [K02071]
C5Q98_01500: hypothetical protein [K15580]
C5Q98_01505: ABC transporter permease [K15581]
C5Q98_01510: hypothetical protein [K15582]
C5Q98_01520: hypothetical protein [K15583]
C5Q98_01525: oligopeptide ABC transporter ATP-binding protein [K10823]
C5Q98_03400: hypothetical protein [K09815]
C5Q98_04605: hypothetical protein [K09815]
C5Q98_02070: metal ABC transporter permease [K09816]
C5Q98_02065: zinc ABC transporter ATP-binding protein [K09817; EC 7.2.2.20]
C5Q98_01400: transporter [K16785]
C5Q98_06965: hypothetical protein [K16785]
C5Q98_01210: hypothetical protein [K09811]
ftsE (C5Q98_01205): cell division ATP-binding protein FtsE [K09812]
C5Q98_00815: hypothetical protein [K16919]
C5Q98_00810: ABC transporter ATP-binding protein [K16921]
C5Q98_07135: hypothetical protein [K18889]
C5Q98_07140: multidrug ABC transporter ATP-binding protein [K18890]
C5Q98_03700: ATP-binding protein [K18887]
C5Q98_07240: ABC transporter ATP-binding protein [K18887]
C5Q98_03695: sugar ABC transporter ATP-binding protein [K18888]
C5Q98_07245: ABC transporter [K18888]
